Metabolic network rhea_AEDAE of Aedes aegypti (Yellowfever mosquito) (Culex aegypti): one group of reactions.

- 3,4-dihydroxyphenylacetaldehyde synthase: CO2 + 3,4-dihydroxyphenylacetaldehyde + NH4(+) + H2O2 <=> L-dopa + H(+) + O2 + H2O [generic compartment 1]. Genes: LOC5573809

Group: Lyases: carbon-carbon lyases (EC 4.1)
